Organism: Arabidopsis halleri
Source: PlantRegMap
Method: promoter motif matches that lie in conserved elements or pass the FunTFBS conservation filter

Targets with a functional binding site (FunTFBS) (7):
Araha.3034s0015, Araha.15394s0004, Araha.14933s0003, Araha.4433s0008, Araha.6196s0004, Araha.4488s0002, Araha.15608s0004

Targets with a motif in a conserved element (91):
Araha.29384s0003 Araha.18842s0004 Araha.13412s0002 Araha.5954s0001 Araha.9462s0010 Araha.51704s0005 Araha.18909s0002 Araha.68467s0004 Araha.20049s0003 Araha.2056s0002 Araha.5365s0002 Araha.1057s0003 Araha.3090s0002 Araha.4753s0004 Araha.23533s0002 Araha.9156s0004 Araha.7451s0003 Araha.10371s0012 Araha.19845s0013 Araha.3365s0011 Araha.1407s0040 Araha.18217s0001 Araha.10723s0008 Araha.11753s0003 Araha.11285s0001
Araha.16335s0005 Araha.7962s0011 Araha.9087s0016 Araha.9274s0008 Araha.37687s0001 Araha.23435s0010 Araha.5579s0006 Araha.14933s0004 Araha.1135s0011 Araha.3601s0002 Araha.8092s0021 Araha.4092s0010 Araha.12837s0003 Araha.0776s0003 Araha.8755s0010 Araha.4736s0002 Araha.38495s0002 Araha.3975s0007 Araha.13527s0001 Araha.3403s0017 Araha.8824s0005 Araha.0018s0017 Araha.1403s0008 Araha.10463s0006 Araha.16919s0002
Araha.9740s0004 Araha.0122s0004 Araha.2125s0006 Araha.28810s0001 Araha.8755s0009 Araha.38479s0008 Araha.4235s0018 Araha.16112s0003 Araha.3199s0025 Araha.16220s0006 Araha.31379s0007 Araha.17797s0002 Araha.11828s0001 Araha.5007s0005 Araha.1138s0024 Araha.30177s0012 Araha.0689s0021 Araha.9925s0006 Araha.12224s0007 Araha.1826s0004 Araha.3134s0008 Araha.2632s0001 Araha.4285s0013 Araha.26165s0001 Araha.0330s0003
Araha.10914s0006 Araha.7612s0021 Araha.3182s0006 Araha.2878s0007 Araha.17825s0007 Araha.8063s0002 Araha.3842s0006 Araha.2214s0008 Araha.26365s0003 Araha.12964s0003 Araha.3975s0015 Araha.12795s0003 Araha.7505s0006 Araha.2903s0002 Araha.4968s0011 Araha.8636s0005

Regulon: Araha.15705s0010 targets
